# Carbohydrate metabolism > sucrose metabolism > degradation > sucrose synthase

Organism: Chara braunii
Source: MapMan bin assignment (PLAZA 5.0)

Genes assigned to this bin (14):
CBR_g49535, CBR_g17593, CBR_g41456, CBR_g55869, CBR_g55871, CBR_g6291, CBR_g17123, CBR_g4838, CBR_g23321, CBR_g17118, CBR_g17120, CBR_g49519, CBR_g55866, CBR_g41715

Identifier: 3.1.4.2
Parent bin: Carbohydrate metabolism > sucrose metabolism > degradation
